Folate biosynthesis - Heliomicrobium modesticaldum
KEGG pathway hmo00790
Organism: Heliomicrobium modesticaldum (Prokaryotes > Bacteria > Clostridia > Heliomicrobium)
Derived from the reference map by orthology, which does not show that the pathway is active here.
Class: Metabolism > Metabolism of cofactors and vitamins

## Tetrahydrofolate biosynthesis, GTP => THF (module M00126, partly present)
1. GTP => Formamidopyrimidine nucleoside triphosphate. GTP + H2O <=> Formamidopyrimidine nucleoside triphosphate (R00428, EC 3.5.4.16). Catalysed by GTP cyclohydrolase IA: folE (HM1_2556).
2. Formamidopyrimidine nucleoside triphosphate => 2,5-Diaminopyrimidine nucleoside triphosphate. Formamidopyrimidine nucleoside triphosphate + H2O <=> 2,5-Diaminopyrimidine nucleoside triphosphate + Formate (R05046, EC 3.5.4.16). Catalysed by GTP cyclohydrolase IA: folE.
3. 2,5-Diaminopyrimidine nucleoside triphosphate <=> 2,5-Diamino-6-(5'-triphosphoryl-3',4'-trihydroxy-2'-oxopentyl)-amino-4-oxopyrimidine (R05048, EC 3.5.4.16). Catalysed by GTP cyclohydrolase IA: folE.
4. 2,5-Diamino-6-(5'-triphosphoryl-3',4'-trihydroxy-2'-oxopentyl)-amino-4-oxopyrimidine => 7,8-Dihydroneopterin 3'-triphosphate. 7,8-Dihydroneopterin 3'-triphosphate + H2O <=> 2,5-Diamino-6-(5'-triphosphoryl-3',4'-trihydroxy-2'-oxopentyl)-amino-4-oxopyrimidine (R04639, EC 3.5.4.16). Catalysed by GTP cyclohydrolase IA: folE.
5. 7,8-Dihydroneopterin 3'-triphosphate => Dihydroneopterin phosphate. Reaction R04638. No gene is listed for this step.
6. Dihydroneopterin phosphate => 7,8-Dihydroneopterin. Reaction R04621. No gene is listed for this step.
- Alternative to steps 5-6: 7,8-Dihydroneopterin 3'-triphosphate => 7,8-Dihydroneopterin. 7,8-Dihydroneopterin 3'-triphosphate + 3 H2O <=> 7,8-Dihydroneopterin + 3 Orthophosphate (R04620, EC 3.1.3.1). Catalysed by alkaline phosphatase: HM1_2777.
7. 7,8-Dihydroneopterin => 6-(Hydroxymethyl)-7,8-dihydropterin. 7,8-Dihydroneopterin <=> Glycolaldehyde + 6-(Hydroxymethyl)-7,8-dihydropterin (R03504, EC 4.1.2.25). Catalysed by dihydroneopterin aldolase / 2-amino-4-hydroxy-6-hydroxymethyldihydropteridine diphosphokinase: folB (HM1_0669).
8. 6-(Hydroxymethyl)-7,8-dihydropterin => 6-Hydroxymethyl-7,8-dihydropterin diphosphate. ATP + 6-(Hydroxymethyl)-7,8-dihydropterin <=> AMP + 6-Hydroxymethyl-7,8-dihydropterin diphosphate (R03503, EC 2.7.6.3). Catalysed by dihydroneopterin aldolase / 2-amino-4-hydroxy-6-hydroxymethyldihydropteridine diphosphokinase: folB.
9. From the product of step 7: 6-(Hydroxymethyl)-7,8-dihydropterin => Dihydropteroate. 6-(Hydroxymethyl)-7,8-dihydropterin + 4-Aminobenzoate <=> Dihydropteroate + H2O (R03066, EC 2.5.1.15). Catalysed by dihydropteroate synthase: folP (HM1_0670).
10. From the product of step 8: 6-Hydroxymethyl-7,8-dihydropterin diphosphate => Dihydropteroate. 6-Hydroxymethyl-7,8-dihydropterin diphosphate + 4-Aminobenzoate <=> Diphosphate + Dihydropteroate (R03067, EC 2.5.1.15). Catalysed by dihydropteroate synthase: folP.
11. Dihydropteroate => Dihydrofolate. ATP + Dihydropteroate + L-Glutamate <=> ADP + Orthophosphate + Dihydrofolate (R02237, EC 6.3.2.12, 6.3.2.17). Catalysed by dihydrofolate synthase / folylpolyglutamate synthase: folC (HM1_2748).
12. Dihydrofolate <=> Tetrahydrofolate. Reaction R00936 or R00939. No gene is listed for this step.

## PreQ1 biosynthesis, GTP => 7-Aminomethyl-7-deazaguanine (module M00988, partly present)
1. GTP => Formamidopyrimidine nucleoside triphosphate. Reaction R00428 (folE), as in step 1 of module M00126.
2. Formamidopyrimidine nucleoside triphosphate => 2,5-Diaminopyrimidine nucleoside triphosphate. Reaction R05046 (folE), as in step 2 of module M00126.
3. 2,5-Diaminopyrimidine nucleoside triphosphate => 2,5-Diamino-6-(5'-triphosphoryl-3',4'-trihydroxy-2'-oxopentyl)-amino-4-oxopyrimidine. Reaction R05048 (folE), as in step 3 of module M00126.
4. 2,5-Diamino-6-(5'-triphosphoryl-3',4'-trihydroxy-2'-oxopentyl)-amino-4-oxopyrimidine => 7,8-Dihydroneopterin 3'-triphosphate. Reaction R04639 (folE), as in step 4 of module M00126.
5. 7,8-Dihydroneopterin 3'-triphosphate => 6-Carboxy-5,6,7,8-tetrahydropterin. 7,8-Dihydroneopterin 3'-triphosphate + H2O <=> 6-Carboxy-5,6,7,8-tetrahydropterin + Acetaldehyde + Triphosphate (R09959, EC 4.1.2.50). Catalysed by 6-pyruvoyltetrahydropterin/6-carboxytetrahydropterin synthase: HM1_0437.
6. 6-Carboxy-5,6,7,8-tetrahydropterin => 7-Carboxy-7-carbaguanine. 6-Carboxy-5,6,7,8-tetrahydropterin <=> 7-Carboxy-7-carbaguanine + Ammonia (R10002, EC 4.3.99.3). Catalysed by 7-carboxy-7-deazaguanine synthase: HM1_2555.
7. 7-Carboxy-7-carbaguanine => 7-Cyano-7-carbaguanine. 2 ATP + Ammonia + 7-Carboxy-7-carbaguanine <=> 2 AMP + 2 Diphosphate + 7-Cyano-7-carbaguanine (R09978, EC 6.3.4.20). Catalysed by 7-cyano-7-deazaguanine synthase: HM1_0505.
8. 7-Cyano-7-carbaguanine => 7-Aminomethyl-7-carbaguanine. Reaction R07605. No gene is listed for this step.

## Molybdenum cofactor biosynthesis, GTP => molybdenum cofactor (module M00880, partly present)
1. GTP => (8S)-3',8-Cyclo-7,8-dihydroguanosine 5'-triphosphate. GTP + S-Adenosyl-L-methionine + Reduced acceptor <=> (8S)-3',8-Cyclo-7,8-dihydroguanosine 5'-triphosphate + 5'-Deoxyadenosine + L-Methionine + Acceptor (R09394, EC 4.1.99.22). Catalysed by GTP 3',8-cyclase: moaA (HM1_0064).
2. (8S)-3',8-Cyclo-7,8-dihydroguanosine 5'-triphosphate => Precursor Z. (8S)-3',8-Cyclo-7,8-dihydroguanosine 5'-triphosphate + H2O <=> Precursor Z + Diphosphate (R11372, EC 4.6.1.17). Catalysed by cyclic pyranopterin monophosphate synthase: moaC (HM1_0063).
3. Precursor Z => Molybdopterin. Reaction R09395. No gene is listed for this step.
4. Molybdopterin => Adenylated molybdopterin. ATP + Molybdopterin <=> Diphosphate + Adenylated molybdopterin (R09726, EC 2.7.7.75). Catalysed by molybdopterin adenylyltransferase: HM1_0061.
5. Adenylated molybdopterin => Molybdoenzyme molybdenum cofactor. Adenylated molybdopterin + Molybdate <=> Molybdoenzyme molybdenum cofactor + AMP + H2O (R09735, EC 2.10.1.1). Catalysed by molybdopterin molybdotransferase: moeA (HM1_2675), HM1_2676.

## Further reactions
- GTP => 2,5-Diamino-6-(5-phospho-D-ribosylamino)pyrimidin-4(3H)-one. GTP + 4 H2O <=> Formate + 2,5-Diamino-6-(5-phospho-D-ribosylamino)pyrimidin-4(3H)-one + 2 Orthophosphate (R00425, EC 3.5.4.25). Catalysed by 3,4-dihydroxy 2-butanone 4-phosphate synthase / GTP cyclohydrolase II: ribAB (HM1_2143).
- 7,8-Dihydroneopterin 3'-triphosphate => 6-Pyruvoyltetrahydropterin. 7,8-Dihydroneopterin 3'-triphosphate <=> 6-Pyruvoyltetrahydropterin + Triphosphate (R04286, EC 4.2.3.12). Catalysed by 6-pyruvoyltetrahydropterin/6-carboxytetrahydropterin synthase: HM1_0437.
- Tetrahydrofolate <=> THF-L-glutamate. ATP + Tetrahydrofolate + L-Glutamate <=> ADP + Orthophosphate + THF-L-glutamate (R00942, EC 6.3.2.17). Catalysed by dihydrofolate synthase / folylpolyglutamate synthase: folC.
- Molybdoenzyme molybdenum cofactor => Guanylyl molybdenum cofactor. Molybdoenzyme molybdenum cofactor + GTP <=> Guanylyl molybdenum cofactor + Diphosphate (R11581, EC 2.7.7.77). Catalysed by molybdenum cofactor guanylyltransferase: mobA (HM1_2002).
- Molybdoenzyme molybdenum cofactor => Cytidylyl molybdenum cofactor. Molybdoenzyme molybdenum cofactor + CTP <=> Cytidylyl molybdenum cofactor + Diphosphate (R11582, EC 2.7.7.76). Catalysed by molybdenum cofactor cytidylyltransferase: HM1_2687.
- THF-polyglutamate <=> THF-polyglutamate. ATP + THF-polyglutamate(n) + L-Glutamate <=> ADP + Orthophosphate + THF-polyglutamate(n+1) (R04241, EC 6.3.2.17). Catalysed by dihydrofolate synthase / folylpolyglutamate synthase: folC.
